Organism: Aspergillus awamori. Proteins placed by automatic annotation (unreviewed entries).

Member: 2-methoxy-6-polyprenyl-1,4-benzoquinol methylase (EC 2.1.1.201). Genes: COQ5 (AAWM_03520, A0A401KMZ2)
  a 2-methoxy-6-(all-trans-polyprenyl)benzene-1,4-diol + S-adenosyl-L-methionine = a 5-methoxy-2-methyl-3-(all-trans-polyprenyl)benzene-1,4-diol + S-adenosyl-L-homocysteine + H(+) [RHEA:28286]
Member: 3-demethylubiquinol 3-O-methyltransferase (EC 2.1.1.64); polyprenyldihydroxybenzoate methyltransferase (EC 2.1.1.114). Genes: COQ3 (AAWM_06445, A0A401KW99)
  a 3-demethylubiquinol + S-adenosyl-L-methionine = a ubiquinol + S-adenosyl-L-homocysteine + H(+) [RHEA:44380]
  a 3-demethylubiquinone + S-adenosyl-L-methionine = a ubiquinone + S-adenosyl-L-homocysteine [RHEA:81215]
  a 3,4-dihydroxy-5-(all-trans-polyprenyl)benzoate + S-adenosyl-L-methionine = a 4-hydroxy-3-methoxy-5-(all-trans-polyprenyl)benzoate + S-adenosyl-L-homocysteine + H(+) [RHEA:44452]
Member: 3-demethoxyubiquinol 3-hydroxylase (EC 1.14.99.60). Genes: COQ7 (AAWM_00410, A0A401KE86)
  a 5-methoxy-2-methyl-3-(all-trans-polyprenyl)benzene-1,4-diol + AH2 + O2 = a 3-demethylubiquinol + A + H2O [RHEA:50908]
Member: 4-hydroxy-3-methoxy-5-polyprenylbenzoate decarboxylase (EC 4.1.1.130). Genes: COQ4 (AAWM_03776, A0A401KNS1)
  a 4-hydroxy-3-methoxy-5-(all-trans-polyprenyl)benzoate + H(+) = a 2-methoxy-6-(all-trans-polyprenyl)phenol + CO2 [RHEA:81179]
Member: 4-hydroxy-3-polyprenylbenzoate 5-hydroxylase (EC 1.14.15.45); 2-methoxy-6-polyprenylphenol 4-hydroxylase (EC 1.14.15.46). Genes: COQ6 (AAWM_09342, A0A401L4R1)
  a 4-hydroxy-3-(all-trans-polyprenyl)benzoate + 2 reduced [2Fe-2S]-[ferredoxin] + O2 + 2 H(+) = a 3,4-dihydroxy-5-(all-trans-polyprenyl)benzoate + 2 oxidized [2Fe-2S]-[ferredoxin] + H2O [RHEA:81195]
  a 2-methoxy-6-(all-trans-polyprenyl)phenol + 2 reduced [2Fe-2S]-[ferredoxin] + O2 + 2 H(+) = a 2-methoxy-6-(all-trans-polyprenyl)benzene-1,4-diol + 2 oxidized [2Fe-2S]-[ferredoxin] + H2O [RHEA:81183]
Other members. Genes: AAWM_06016 (A0A401KV64)

Pathway: ubiquinone biosynthesis (cofactor biosynthesis) in Aspergillus awamori.
